# Histidine metabolism - Oryx dammah (scimitar-horned oryx)
KEGG pathway oda00340
Organism: Oryx dammah (scimitar-horned oryx) (Eukaryotes > Animals > Mammals > Artiodactyla)
Genes are placed on KEGG's reference pathway by orthology. The organism may not use every step.
Class: Metabolism > Amino acid metabolism

Histidine degradation, histidine => N-formiminoglutamate => glutamate (module M00045, complete in this genome)
(1) L-Histidine => Urocanate. L-Histidine <=> Urocanate + Ammonia (R01168, EC 4.3.1.3). Catalysed by histidine ammonia-lyase: HAL (120857338).
(2) Urocanate => 4-Imidazolone-5-propanoate. 4-Imidazolone-5-propanoate <=> Urocanate + H2O (R02914, EC 4.2.1.49). Catalysed by urocanate hydratase: UROC1 (120868440).
(3) 4-Imidazolone-5-propanoate => N-Formimino-L-glutamate. 4-Imidazolone-5-propanoate + H2O <=> N-Formimino-L-glutamate (R02288, EC 3.5.2.7). Catalysed by imidazolonepropionase: AMDHD1 (120857339).
(4) N-Formimino-L-glutamate => N-Formyl-L-glutamate. Reaction R02286. No gene is listed for this step.
(5) N-Formyl-L-glutamate => L-Glutamate. Reaction R00525. No gene is listed for this step.
- Alternative to steps 4-5: N-Formimino-L-glutamate <=> L-Glutamate. 5-Formiminotetrahydrofolate + L-Glutamate <=> Tetrahydrofolate + N-Formimino-L-glutamate (R02287, EC 2.1.2.5). Catalysed by glutamate formiminotransferase / formiminotetrahydrofolate cyclodeaminase: FTCD (120881101).

Further reactions
- N(pi)-Methyl-L-histidine => beta-Alanyl-N(pi)-methyl-L-histidine. ATP + N(pi)-Methyl-L-histidine + beta-Alanine <=> ADP + Orthophosphate + beta-Alanyl-N(pi)-methyl-L-histidine (R03286, EC 6.3.2.11). Catalysed by carnosine synthase: CARNS1 (120874774).
- beta-Alanyl-N(pi)-methyl-L-histidine => N(pi)-Methyl-L-histidine. beta-Alanyl-N(pi)-methyl-L-histidine + H2O <=> beta-Alanine + N(pi)-Methyl-L-histidine (R03288, EC 3.4.13.20). Catalysed by beta-Ala-His dipeptidase: CNDP1 (120880845).
- Imidazole-4-acetaldehyde => Imidazole-4-acetate. Imidazole-4-acetaldehyde + NAD+ + H2O <=> Imidazole-4-acetate + NADH + H+ (R04065, EC 1.2.1.3). Catalysed by aldehyde dehydrogenase (NAD+): ALDH1B1 (120852893), ALDH3A2 (120867411), ALDH2 (120871143), ALDH16A1 (120872136); aldehyde dehydrogenase family 9 member A1: ALDH9A1 (120855495); aldehyde dehydrogenase family 7 member A1: ALDH7A1 (120864703).
- N-Formyl-L-aspartate => L-Aspartate. N-Formyl-L-aspartate + H2O <=> Formate + L-Aspartate (R00526, EC 3.5.1.15). Catalysed by aspartoacylase: ASPA (120866181).
- L-Histidine => Carnosine. ATP + L-Histidine + beta-Alanine <=> ADP + Orthophosphate + Carnosine (R01164, EC 6.3.2.11). Catalysed by carnosine synthase: CARNS1.
- Carnosine => L-Histidine. Carnosine + H2O <=> beta-Alanine + L-Histidine (R01166, EC 3.4.13.18, 3.4.13.20). Catalysed by beta-Ala-His dipeptidase: CNDP1; cytosolic nonspecific dipeptidase: CNDP2 (120880941).
- L-Histidine => Histamine. L-Histidine <=> Histamine + CO2 (R01167, EC 4.1.1.22). Catalysed by histidine decarboxylase: HDC (120852975).
- Histamine => Imidazole-4-acetaldehyde. Histamine + Oxygen + H2O <=> Imidazole-4-acetaldehyde + Ammonia + Hydrogen peroxide (R02150, EC 1.4.3.22). Catalysed by diamine oxidase: AOC1 (120877884).
- Histamine => N-Methylhistamine. S-Adenosyl-L-methionine + Histamine <=> S-Adenosyl-L-homocysteine + N-Methylhistamine (R02155, EC 2.1.1.8). Catalysed by histamine N-methyltransferase: HNMT (120854497).
- N-Methylhistamine => Methylimidazole acetaldehyde. N-Methylhistamine + H2O + Oxygen <=> Methylimidazole acetaldehyde + Ammonia + Hydrogen peroxide (R04674, EC 1.4.3.22, 1.4.3.4). Catalysed by monoamine oxidase: MAOB (120882240), MAOA (120882241); diamine oxidase: AOC1.
- Methylimidazole acetaldehyde => Methylimidazoleacetic acid. Methylimidazole acetaldehyde + NAD+ + H2O <=> Methylimidazoleacetic acid + NADH + H+ (R04996, EC 1.2.1.5). Catalysed by aldehyde dehydrogenase (NAD(P)+): ALDH3A1 (120867412), 120874789, ALDH3B1 (120874791).
- Carnosine => beta-Alanyl-N(pi)-methyl-L-histidine. S-Adenosyl-L-methionine + Carnosine <=> S-Adenosyl-L-homocysteine + beta-Alanyl-N(pi)-methyl-L-histidine (R02144, EC 2.1.1.22). Catalysed by carnosine N-methyltransferase: CARNMT1 (120874011).

Modules complete in this genome
- Histidine degradation, histidine => N-formiminoglutamate => glutamate (M00045)
